# Starch and sucrose metabolism - Microbulbifer agarilyticus
KEGG pathway maga00500
Organism: Microbulbifer agarilyticus (Prokaryotes > Bacteria > other Gammaproteobacteria > Microbulbifer)
The steps and any description are KEGG's general ones. This genome's genes are matched to them by orthology.
Only part of this genome's gene assignments is listed here.
Class: Metabolism > Carbohydrate metabolism

[Reactions]
D-Glucose 1-phosphate => UDP-glucose. UTP + D-Glucose 1-phosphate <=> Diphosphate + UDP-glucose (R00289, EC 2.7.7.9). Catalysed by UTP--glucose-1-phosphate uridylyltransferase: Mag101_04230, Mag101_14555.
Starch => D-Glucose 1-phosphate. Starch + Orthophosphate <=> Amylose + D-Glucose 1-phosphate (R02111, EC 2.4.1.1). Catalysed by pullulanase: Mag101_02070, Mag101_02935.
D-Glucose 1-phosphate <=> D-Glucose 6-phosphate (R08639, EC 5.4.2.2). Catalysed by phosphomannomutase / phosphoglucomutase: Mag101_17220.
D-Glucose => D-Glucose 6-phosphate. ATP + D-Glucose <=> ADP + D-Glucose 6-phosphate (R00299, EC 2.7.1.2). Catalysed by glucokinase: Mag101_15450.
D-Glucose 6-phosphate <=> D-Fructose 6-phosphate (R00771, EC 5.3.1.9). Catalysed by glucose-6-phosphate isomerase: Mag101_04455, Mag101_12815.
Cellobiose => D-Glucose. Cellobiose + H2O <=> 2 D-Glucose (R00306, EC 3.2.1.21). Catalysed by beta-glucosidase: Mag101_05015, Mag101_05395, Mag101_05405, Mag101_15460; beta-glucosidase: Mag101_00780.
Cellulose => Cellodextrin. Cellulose + H2O <=> Cellulose + Cellodextrin (R11307, EC 3.2.1.4). Catalysed by endoglucanase: Mag101_04970, Mag101_04990, Mag101_05415, Mag101_15220.
Cellodextrin => Cellobiose + D-Glucose. Cellodextrin + (n-2) H2O <=> (n-2) D-Glucose + Cellobiose (R02887, EC 3.2.1.21). Catalysed by beta-glucosidase: Mag101_05015, Mag101_05395, Mag101_05405, Mag101_15460; beta-glucosidase: Mag101_00780.
Cellodextrin <=> Cellobiose (R11308, EC 3.2.1.4). Catalysed by endoglucanase: Mag101_04970, Mag101_04990, Mag101_05415, Mag101_15220.
Starch <=> Dextrin + Maltose (R02112, EC 3.2.1.1). Catalysed by alpha-amylase: Mag101_11540, Mag101_15430.
Maltose => D-Glucose. Maltose + H2O <=> 2 D-Glucose (R00028, EC 3.2.1.20). Catalysed by alpha-glucosidase: Mag101_15240.
Maltodextrin => Maltose. Maltodextrin + H2O <=> Maltose (R11262, EC 3.2.1.1). Catalysed by alpha-amylase: Mag101_11540, Mag101_15430.
Sucrose => D-Glucose + D-Fructose. Sucrose + H2O <=> D-Fructose + D-Glucose (R00801, EC 3.2.1.20). Catalysed by alpha-glucosidase: Mag101_15240.
Sucrose <=> D-Fructose + D-Glucose 1-phosphate. Sucrose + Orthophosphate <=> D-Fructose + D-Glucose 1-phosphate (R00803, EC 2.4.1.7). Catalysed by sucrose phosphorylase: Mag101_11555.
beta-D-Glucoside => D-Glucose. beta-D-Glucoside + H2O <=> D-Glucose + ROH (R03527, EC 3.2.1.21). Catalysed by beta-glucosidase: Mag101_05015, Mag101_05395, Mag101_05405, Mag101_15460; beta-glucosidase: Mag101_00780.
